One subsystem of EMBL GEMs Leptonema illini DSM 21528, a genome-scale metabolic model of Leptonema illini DSM 21528: 9 reactions and 1 gene.
The model file names no subsystems; reactions are grouped by the subsystem or pathway that their identifiers have in BiGG, VMH, KEGG or MetaCyc, so a group may be only a fragment of its pathway.

- 3 H+ + (S)-Methylmalonyl-CoA + 2 NADPH + Arachidic acid → CO2 + CoA + H2O + 2 NADP+ + Methyl behenic acid in the cytosol. FASm220, encoded by WP_002773911.1.
- 3 H+ + (S)-Methylmalonyl-CoA + 2 NADPH + Methyl behenic acid → CO2 + CoA + H2O + 2 NADP+ + Dimethyl lignoceric acid in the cytosol. FASm240, encoded by WP_002773911.1.
- 3 H+ + (S)-Methylmalonyl-CoA + 2 NADPH + Dimethyl lignoceric acid → CO2 + CoA + H2O + 2 NADP+ + Tri-methyl hexacosanoate in the cytosol. FASm260, encoded by WP_002773911.1.
- 3 H+ + (S)-Methylmalonyl-CoA + 2 NADPH + Tri-methyl hexacosanoate → CO2 + CoA + H2O + 2 NADP+ + Tetra-methyl octacosanoate in the cytosol. FASm280, encoded by WP_002773911.1.
- 2 H+ + 2 Tetra-methyl octacosanoate + Phthiocerol A → 2 H2O + Phthiocerol dimycocerosate A (Mtb) in the cytosol. PDIMAS, no gene assigned.
- 14 H+ + 2 Malonyl-CoA + 2 (S)-Methylmalonyl-CoA + 10 NADPH + Eicosanoyl-ACP (n-C20:0) → 2 CO2 + 4 CoA + 5 H2O + 10 NADP+ + Phthiocerol precursor bound ACP in the cytosol. PREPTHS, no gene assigned.
- H2O + Phthiocerol precursor bound ACP → Acyl carrier protein + H+ + Phthiocerol precursor in the cytosol. PREPHACPH, no gene assigned.
- H+ + Phthiocerol precursor → CO2 + Phthiodolone in the cytosol. PHTHDLS, no gene assigned.
- S-Adenosyl-L-methionine + NADPH + Phthiodolone → S-Adenosyl-L-homocysteine + NADP+ + Phthiocerol A in the cytosol. PHTHS, no gene assigned.

Subsystem: Membrane Metabolism